Biotin biosynthesis in Hydrogenophilus thermoluteolus

Class: Cofactor biosynthesis. Proteins placed by automatic annotation (unreviewed entries).

Sub-pathway: 7,8-diaminononanoate from 8-amino-7-oxononanoate (SAM route)
Step 1 of 1: adenosylmethionine--8-amino-7-oxononanoate transaminase (EC 2.6.1.62). Genes: bioA (HPTL_1305, A0A2Z6DZ07)
  (8S)-8-amino-7-oxononanoate + S-adenosyl-L-methionine = S-adenosyl-4-methylsulfanyl-2-oxobutanoate + (7R,8S)-7,8-diammoniononanoate [RHEA:16861]

Sub-pathway: biotin from 7,8-diaminononanoate
Step 1 of 2: dethiobiotin synthase (EC 6.3.3.3). Genes: bioD (HPTL_1309, A0A2Z6DYL3)
  (7R,8S)-7,8-diammoniononanoate + CO2 + ATP = (4R,5S)-dethiobiotin + ADP + phosphate + 3 H(+) [RHEA:15805]
Step 2 of 2: biotin synthase (EC 2.8.1.6). Genes: bioB (HPTL_1304, A0A2Z6DZ04)
  (4R,5S)-dethiobiotin + (sulfur carrier)-SH + 2 reduced [2Fe-2S]-[ferredoxin] + 2 S-adenosyl-L-methionine = (sulfur carrier)-H + biotin + 2 5'-deoxyadenosine + 2 L-methionine + 2 oxidized [2Fe-2S]-[ferredoxin] [RHEA:22060]

Not placed at a step:
Member: 8-amino-7-oxononanoate synthase (EC 2.3.1.47). Genes: bioF (HPTL_1306, A0A2Z6DYX9)
  6-carboxyhexanoyl-[ACP] + L-alanine + H(+) = (8S)-8-amino-7-oxononanoate + holo-[ACP] + CO2 [RHEA:42288]
